ethanol degradation II in Scytosiphon promiscuus
Subsystem of fwgem Scytosiphon promiscuus MALE, a genome-scale metabolic model of Scytosiphon promiscuus. It holds 3 reactions and 18 genes.

1. Ethanol:NAD+ oxidoreductase
   ethanol + NAD+ <=> acetaldehyde + NADH + H+  (cytosol)
   Genes: (S_promiscuus_M_contig27_8060_1) or (S_promiscuus_M_contig77_17783_1) or (S_promiscuus_M_contig21_6269_1) or (S_promiscuus_M_contig21_6257_1) or (S_promiscuus_M_contig14_2751_1) or (S_promiscuus_M_contig21_5998_1 and S_promiscuus_M_contig21_5997_1 and S_promiscuus_M_contig49_14225_1 and S_promiscuus_M_contig49_14229_1) or (S_promiscuus_M_contig21_6269_1 and S_promiscuus_M_contig21_6257_1) or (S_promiscuus_M_contig23_6694_1)

2. Acetaldehyde:NAD+ oxidoreductase
   acetaldehyde + H2O + NAD+ => acetate + NADH + 2 H+  (cytosol)
   Genes: (S_promiscuus_M_contig10_905_1) or (S_promiscuus_M_contig16_3464_1) or (S_promiscuus_M_contig40_12833_1) or (S_promiscuus_M_contig45_13699_1) or (S_promiscuus_M_contig52_15293_1) or (S_promiscuus_M_contig42_13169_1) or (S_promiscuus_M_contig45_13699_1 and S_promiscuus_M_contig16_3464_1)

3. acetate-CoA ligase
   coenzyme A + acetate + ATP <=> acetyl-CoA + diphosphate + AMP  (cytosol)
   Genes: (S_promiscuus_M_contig19_4671_1) or (S_promiscuus_M_contig36_11126_1)

Genes: S_promiscuus_M_contig19_4671_1, S_promiscuus_M_contig36_11126_1, S_promiscuus_M_contig27_8060_1, S_promiscuus_M_contig77_17783_1, S_promiscuus_M_contig21_6269_1, S_promiscuus_M_contig21_6257_1, S_promiscuus_M_contig14_2751_1, S_promiscuus_M_contig21_5998_1, S_promiscuus_M_contig21_5997_1, S_promiscuus_M_contig49_14225_1, S_promiscuus_M_contig49_14229_1, S_promiscuus_M_contig23_6694_1, S_promiscuus_M_contig10_905_1, S_promiscuus_M_contig16_3464_1, S_promiscuus_M_contig40_12833_1, S_promiscuus_M_contig45_13699_1, S_promiscuus_M_contig52_15293_1, S_promiscuus_M_contig42_13169_1